# Other types of O-glycan biosynthesis - Pan troglodytes (chimpanzee)
KEGG pathway ptr00514
Organism: Pan troglodytes (chimpanzee) (Eukaryotes > Animals > Mammals > Primates)
The steps and any description are KEGG's general ones. This genome's genes are matched to them by orthology.
Class: Metabolism > Glycan biosynthesis and metabolism

O-linked glycosylation is the attachment of monosaccharides to the hydroxyl groups of amino acids, mostly serine and threonine, and is found in eukaryotes, archaea and bacteria. O-glycans exhibit diverse types of modifications where the innermost monosaccharide is N-acetylgalactosamine (map00512), mannose in mammals (map00515), and others (this map) including N-acetylglucosamine, fucose, glucose, galactose, mannose in yeast and arabinose in plants.

## Reactions
- UDP-alpha-D-galactose + Procollagen 5-hydroxy-L-lysine <=> UDP + 5-(D-Galactosyloxy)-L-lysine-procollagen (R03380, EC 2.4.1.50). Catalysed by collagen beta-1,O-galactosyltransferase: COLGALT1 (455843), COLGALT2 (469611); lysyl hydroxylase/galactosyltransferase/glucosyltransferase: PLOD3 (463618).
- UDP-glucose + 5-(D-Galactosyloxy)-L-lysine-procollagen <=> UDP + 1,2-D-Glucosyl-5-D-(galactosyloxy)-L-lysine-procollagen (R04491, EC 2.4.1.66). Catalysed by lysyl hydroxylase/galactosyltransferase/glucosyltransferase: PLOD3.
- UDP-N-acetyl-D-galactosamine + [Protein]-L-serine <=> UDP + Tn antigen (R05907, EC 2.4.1.41). Catalysed by polypeptide N-acetylgalactosaminyltransferase: GALNT2 (457808), GALNT5 (470563), GALNTL6 (471350), GALNT6 (451904), GALNT16 (467488), GALNT1 (468521), GALNT11 (463877), GALNT12 (747531), GALNT10 (462207), GALNT3 (459702), GALNT15 (470761), GALNT14 (459130), GALNT13 (459667), GALNT17 (463458), GALNT18 (451027), GALNT8 (451767), GALNTL5 (463878), GALNT7 (740702), GALNT9 (473486).
- UDP-D-galactose + Tn antigen <=> UDP + Thomsen-Friedenreich antigen (R05908, EC 2.4.1.122). Catalysed by glycoprotein-N-acetylgalactosamine 3-beta-galactosyltransferase: C1GALT1 (472288); C1GALT1-specific chaperone 1: C1GALT1C1 (465837), C1GALT1C1L (470362).
- Dolichyl phosphate D-mannose + [Protein]-L-serine <=> Dolichyl phosphate + G13027 (R07620, EC 2.4.1.109). Catalysed by dolichyl-phosphate-mannose-protein mannosyltransferase: POMT1 (473076), POMT2 (453067).
- UDP-D-xylose + G13051 <=> UDP + G03532 (R09290, EC 2.4.2.42). Catalysed by UDP-D-xylose:beta-D-glucoside alpha-1,3-D-xylosyltransferase: GXYLT2 (460509), GXYLT1 (466957).
- GDP-L-fucose + [Protein]-L-serine <=> GDP + G13052 (R09295, EC 2.4.1.221). Catalysed by peptide-O-fucosyltransferase: POFUT1 (449504), POFUT2 (449505).
- UDP-N-acetyl-D-glucosamine + G13052 <=> UDP + G13053 (R09296, EC 2.4.1.222). Catalysed by fringe: LFNG (472272), MFNG (458811), RFNG (747153).
- CMP-N-acetylneuraminate + G13054 <=> CMP + G05914 (R09297, EC 2.4.3.6). Catalysed by N-acetyllactosaminide alpha-2,3-sialyltransferase (sialyltransferase 6): ST3GAL3 (456832).
- CMP-N-acetylneuraminate + G13054 <=> CMP + G10982 (R09298, EC 2.4.3.1). Catalysed by beta-galactoside alpha-2,6-sialyltransferase (sialyltransferase 1): ST6GAL1 (460922); beta-galactoside alpha-2,6-sialyltransferase (sialyltransferase 2): ST6GAL2 (450198).
- UDP-D-galactose + G13053 <=> UDP + G13054 (R09299, EC 2.4.1.-). Catalysed by beta-1,4-galactosyltransferase 1: B4GALT1 (100613700); beta-1,4-galactosyltransferase 2: B4GALT2 (456522); beta-1,4-galactosyltransferase 3: B4GALT3 (457451).
- UDP-N-acetyl-D-glucosamine + [Protein]-L-serine <=> UDP + G12573 (R09304, EC 2.4.1.255). Catalysed by protein O-GlcNAc transferase: OGT (465702); EGF domain-specific O-GlcNAc transferase: EOGT (494220).
- UDP-D-glucose + [Protein]-L-serine <=> UDP + G13051 (R09315, EC 2.4.1.376). Catalysed by EGF-domain serine glucosyl/xylosyltransferase: POGLUT1 (460605).
- UDP-D-glucose + G13052 <=> UDP + G10981 (R09316, EC 2.4.1.-). Catalysed by UDP-glucose:O-linked fucose beta-1,3-glucosyltransferase: B3GLCT (452523).
- UDP-D-xylose + G03532 <=> UDP + G10913 (R12637, EC 2.4.2.62). Catalysed by xylosyl alpha-1,3-xylosyltransferase: XXYLT1 (460947).
